Organism: Musa acuminata
Source: MapMan bin assignment (PLAZA 5.0)

Genes assigned to this bin (2):
- Ma05_g18200
- Ma06_g08690

MapMan bin: Protein biosynthesis > organelle machinery > plastidial ribosome > small ribosomal subunit proteome > component psRPS5
Identifier: 17.7.2.2.5
Parent bin: Protein biosynthesis > organelle machinery > plastidial ribosome > small ribosomal subunit proteome
